(S)-3-hydroxy-3-methylglutaryl-CoA degradation in Pseudoduganella ginsengisoli

Class: Metabolic intermediate metabolism. Proteins placed by automatic annotation (unreviewed entries).

Sub-pathway: acetoacetate from (S)-3-hydroxy-3-methylglutaryl-CoA
Step 1 of 1: hydroxymethylglutaryl-CoA lyase (EC 4.1.3.4). Genes: GM668_12875 (A0A6L6PZJ1)
  (3S)-3-hydroxy-3-methylglutaryl-CoA = acetoacetate + acetyl-CoA [RHEA:24404]
